EIF5A hypusination in Anopheles minimus

Class: Protein modification. Proteins placed by automatic annotation (unreviewed entries).

Member: deoxyhypusine monooxygenase (EC 1.14.99.29). Genes: AMIN003680 (A0A182W024)
  [eIF5A protein]-deoxyhypusine + AH2 + O2 = [eIF5A protein]-hypusine + A + H2O [RHEA:14101]
